Regulon: Vradi02g12120 targets
Species: Vigna radiata
Database: PlantRegMap
Method: promoter scan with the factor's binding motif, no further support

Genes with the motif in their promoter (75):
Vradi0095s00030, Vradi0183s00400, Vradi01g00300, Vradi01g01970, Vradi01g04680, Vradi01g10590, Vradi01g10920, Vradi01g11010, Vradi0206s00170, Vradi0227s00040, Vradi02g01060, Vradi02g09380, Vradi02g10520, Vradi0320s00010, Vradi0389s00060, Vradi03g01120, Vradi03g02890, Vradi03g03820, Vradi03g04080, Vradi0425s00030, Vradi04g00420, Vradi04g03370, Vradi04g05640, Vradi04g08760, Vradi04g10510,
Vradi04g11150, Vradi0518s00010, Vradi05g02000, Vradi05g03950, Vradi05g08800, Vradi05g10590, Vradi05g13470, Vradi05g14140, Vradi05g14820, Vradi05g16110, Vradi05g16120, Vradi05g17860, Vradi05g19530, Vradi05g22230, Vradi06g00930, Vradi06g07390, Vradi06g10150, Vradi06g11440, Vradi06g12320, Vradi06g15780, Vradi06g16030, Vradi07g01890, Vradi07g07350, Vradi07g12290, Vradi07g13670,
Vradi07g17960, Vradi07g20000, Vradi07g25020, Vradi07g26410, Vradi08g00700, Vradi08g01700, Vradi08g02590, Vradi08g04000, Vradi08g06430, Vradi08g09390, Vradi08g17760, Vradi08g19160, Vradi09g05410, Vradi09g06140, Vradi09g09160, Vradi10g01820, Vradi10g03270, Vradi10g09010, Vradi10g10460, Vradi10g10470, Vradi10g11670, Vradi11g05290, Vradi11g05740, Vradi11g07740, Vradi11g13360
